One subsystem of Paraburkholderia_fungorum_MAG_05_testmultiplegenomes (TheMEMOLab/SalmonMicrobialGenomeAtlas_SMGA), a genome-scale metabolic model of Paraburkholderia fungorum: 45 reactions and 45 genes.
The model file names no subsystems; reactions are grouped by the subsystem or pathway that their identifiers have in BiGG, VMH, KEGG or MetaCyc, so a group may be only a fragment of its pathway.

1. ATP 2 deoxy 5 hydroxymethylcytidine 5 diphosphate phosphotransferase, EC 2.7.4.6
   ATP + 2do5hmc5dp → ADP + 2do5hmc5tp  (cytosol)
   Genes: Paraburkholderia_fungorum_MAG_05__testmultiplegenomes.RAST.CDS.2656

2. ATP UDP phosphotransferase, EC 2.7.4.6
   ATP + UDP ⇌ ADP + UTP  (cytosol)
   Genes: Paraburkholderia_fungorum_MAG_05__testmultiplegenomes.RAST.CDS.2656

3. UTP ammonia ligase ADP forming, EC 6.3.4.2
   ATP + Ammonium + UTP → 2 H+ + ADP + Phosphate + CTP  (cytosol)
   Genes: Paraburkholderia_fungorum_MAG_05__testmultiplegenomes.RAST.CDS.2637

4. CTP aminohydrolase, EC 3.5.4.13
   H2O + H+ + CTP → Ammonium + UTP  (cytosol)
   Genes: Paraburkholderia_fungorum_MAG_05__testmultiplegenomes.RAST.CDS.1292

5. UTP L glutamine amido ligase ADP forming, EC 6.3.4.2
   ATP + H2O + L-Glutamine + UTP → 2 H+ + ADP + Phosphate + L-Glutamate + CTP  (cytosol)
   Genes: Paraburkholderia_fungorum_MAG_05__testmultiplegenomes.RAST.CDS.2637

6. ATP CDP phosphotransferase, EC 2.7.4.6
   ATP + CDP ⇌ ADP + CTP  (cytosol)
   Genes: Paraburkholderia_fungorum_MAG_05__testmultiplegenomes.RAST.CDS.2656

7. Cytidine 5 monophosphate phosphohydrolase, EC 3.1.3.5, 3.1.3.91
   H2O + CMP → Phosphate + Cytidine  (cytosol)
   Genes: Paraburkholderia_fungorum_MAG_05__testmultiplegenomes.RAST.CDS.4480 or Paraburkholderia_fungorum_MAG_05__testmultiplegenomes.RAST.CDS.8629 or Paraburkholderia_fungorum_MAG_05__testmultiplegenomes.RAST.CDS.8044

8. Cytidine aminohydrolase, EC 3.5.4.5
   H2O + H+ + Cytidine → Ammonium + Uridine  (cytosol)
   Genes: Paraburkholderia_fungorum_MAG_05__testmultiplegenomes.RAST.CDS.5752

9. ATP CMP phosphotransferase, EC 2.7.4.14, 2.7.4.25
   ATP + H+ + CMP ⇌ ADP + CDP  (cytosol)
   Genes: Paraburkholderia_fungorum_MAG_05__testmultiplegenomes.RAST.CDS.4211

10. 2 Deoxycytidine diphosphate oxidized thioredoxin 2 oxidoreductase, EC 1.17.4.1
   CDP + Reduced thioredoxin → H2O + DCDP + Oxidized thioredoxin  (cytosol)
   Genes: Paraburkholderia_fungorum_MAG_05__testmultiplegenomes.RAST.CDS.3410 or Paraburkholderia_fungorum_MAG_05__testmultiplegenomes.RAST.CDS.3412

11. ATP dCMP phosphotransferase, EC 2.7.4.14, 2.7.4.25
   ATP + H+ + DCMP ⇌ ADP + DCDP  (cytosol)
   Genes: Paraburkholderia_fungorum_MAG_05__testmultiplegenomes.RAST.CDS.4211

12. ATP dCDP phosphotransferase, EC 2.7.4.6
   ATP + DCDP ⇌ ADP + DCTP  (cytosol)
   Genes: Paraburkholderia_fungorum_MAG_05__testmultiplegenomes.RAST.CDS.2656

13. dCTP aminohydrolase, EC 3.5.4.13
   H2O + H+ + DCTP → Ammonium + DUTP  (cytosol)
   Genes: Paraburkholderia_fungorum_MAG_05__testmultiplegenomes.RAST.CDS.1292

14. dUTP nucleotidohydrolase, EC 3.6.1.19, 3.6.1.23
   H2O + DUTP → 2 H+ + Diphosphate + DUMP  (cytosol)
   Genes: Paraburkholderia_fungorum_MAG_05__testmultiplegenomes.RAST.CDS.5017

15. ATP dUMP phosphotransferase, EC 2.7.4.4, 2.7.4.9
   ATP + H+ + DUMP ⇌ ADP + DUDP  (cytosol)
   Genes: Paraburkholderia_fungorum_MAG_05__testmultiplegenomes.RAST.CDS.8941

16. ATP dUDP phosphotransferase, EC 2.7.4.6
   ATP + DUDP ⇌ ADP + DUTP  (cytosol)
   Genes: Paraburkholderia_fungorum_MAG_05__testmultiplegenomes.RAST.CDS.2656

17. 5 10 Methylenetetrahydrofolate dUMP C methyltransferase, EC 2.1.1.45
   5,10-Methylenetetrahydrofolate + DUMP → 7,8-Dihydrofolate + DTMP  (cytosol)
   Genes: Paraburkholderia_fungorum_MAG_05__testmultiplegenomes.RAST.CDS.4368

18. Thymidylate 5 phosphohydrolase, EC 3.1.3.35, 3.1.3.5
   H2O + DTMP → Phosphate + Thymidine  (cytosol)
   Genes: Paraburkholderia_fungorum_MAG_05__testmultiplegenomes.RAST.CDS.4480 or Paraburkholderia_fungorum_MAG_05__testmultiplegenomes.RAST.CDS.8629 or Paraburkholderia_fungorum_MAG_05__testmultiplegenomes.RAST.CDS.8044

19. ATP dTMP phosphotransferase, EC 2.7.4.12, 2.7.4.13, 2.7.4.9
   ATP + H+ + DTMP ⇌ ADP + DTDP  (cytosol)
   Genes: Paraburkholderia_fungorum_MAG_05__testmultiplegenomes.RAST.CDS.8941

20. ATP dTDP phosphotransferase, EC 2.7.4.6
   ATP + DTDP ⇌ ADP + DTTP  (cytosol)
   Genes: Paraburkholderia_fungorum_MAG_05__testmultiplegenomes.RAST.CDS.2656

21. 2 Deoxyuridine 5 monophosphate phosphohydrolase, EC 3.1.3.5
   H2O + DUMP → Phosphate + Deoxyuridine  (cytosol)
   Genes: Paraburkholderia_fungorum_MAG_05__testmultiplegenomes.RAST.CDS.8044 or Paraburkholderia_fungorum_MAG_05__testmultiplegenomes.RAST.CDS.8044 or Paraburkholderia_fungorum_MAG_05__testmultiplegenomes.RAST.CDS.8629 or Paraburkholderia_fungorum_MAG_05__testmultiplegenomes.RAST.CDS.4480

22. hydrogen carbonate L glutamine amido ligase ADP forming carbamate phosphorylating, EC 6.3.5.5
   2 ATP + H2O + L-Glutamine + Bicarbonate → 2 H+ + 2 ADP + Phosphate + L-Glutamate + Carbamoyl phosphate  (cytosol)
   Genes: Paraburkholderia_fungorum_MAG_05__testmultiplegenomes.RAST.CDS.4463 and Paraburkholderia_fungorum_MAG_05__testmultiplegenomes.RAST.CDS.4462

23. carbamoyl phosphate L aspartate carbamoyltransferase, EC 2.1.3.2
   Carbamoyl phosphate + L-Aspartate → H+ + Phosphate + N-Carbamoyl-L-aspartate  (cytosol)
   Genes: Paraburkholderia_fungorum_MAG_05__testmultiplegenomes.RAST.CDS.2930 or Paraburkholderia_fungorum_MAG_05__testmultiplegenomes.RAST.CDS.7340

24. S dihydroorotate amidohydrolase, EC 3.5.2.3
   H2O + dhor_S ⇌ H+ + N-Carbamoyl-L-aspartate  (cytosol)
   Genes: Paraburkholderia_fungorum_MAG_05__testmultiplegenomes.RAST.CDS.2931 or Paraburkholderia_fungorum_MAG_05__testmultiplegenomes.RAST.CDS.3172 or Paraburkholderia_fungorum_MAG_05__testmultiplegenomes.RAST.CDS.2172

25. P1 P4 bis5 uridyl tetraphosphate uridylohydrolase, EC 3.6.1.17
   H2O + up4g → H+ + UTP + UMP  (cytosol)
   Genes: Paraburkholderia_fungorum_MAG_05__testmultiplegenomes.RAST.CDS.4791

26. ATP UMP phosphotransferase, EC 2.7.4.14, 2.7.4.22, 2.7.4.4
   ATP + H+ + UMP ⇌ ADP + UDP  (cytosol)
   Genes: Paraburkholderia_fungorum_MAG_05__testmultiplegenomes.RAST.CDS.725

27. Uridine 5 monophosphate phosphohydrolase, EC 3.1.3.5
   H2O + UMP → Phosphate + Uridine  (cytosol)
   Genes: Paraburkholderia_fungorum_MAG_05__testmultiplegenomes.RAST.CDS.4480 or Paraburkholderia_fungorum_MAG_05__testmultiplegenomes.RAST.CDS.8629 or Paraburkholderia_fungorum_MAG_05__testmultiplegenomes.RAST.CDS.8044

28. Cytosine aminohydrolase, EC 3.5.4.1
   H2O + H+ + Cytosine → Ammonium + Uracil  (cytosol)
   Genes: Paraburkholderia_fungorum_MAG_05__testmultiplegenomes.RAST.CDS.2477 or Paraburkholderia_fungorum_MAG_05__testmultiplegenomes.RAST.CDS.2511

29. UMP diphosphate phospho alpha D ribosyltransferase, EC 2.4.2.9
   5-Phospho-alpha-D-ribose 1-diphosphate + Uracil → H+ + Diphosphate + UMP  (cytosol)
   Genes: Paraburkholderia_fungorum_MAG_05__testmultiplegenomes.RAST.CDS.2929 and Paraburkholderia_fungorum_MAG_05__testmultiplegenomes.RAST.CDS.8378

30. 5 6 Dihydrouracil NAD plus oxidoreductase, EC 1.3.1.1
   NAD+ + 5,6-dihydrouracil ⇌ H+ + NADH + Uracil  (cytosol)
   Genes: Paraburkholderia_fungorum_MAG_05__testmultiplegenomes.RAST.CDS.2398 or Paraburkholderia_fungorum_MAG_05__testmultiplegenomes.RAST.CDS.2397

31. 5 Methylcytosine aminohydrolase, EC 3.5.4.1
   H2O + H+ + 5mtc → Ammonium + Thymine  (cytosol)
   Genes: Paraburkholderia_fungorum_MAG_05__testmultiplegenomes.RAST.CDS.2511 or Paraburkholderia_fungorum_MAG_05__testmultiplegenomes.RAST.CDS.2477

32. Orotidine 5 phosphate diphosphate phospho alpha D ribosyl transferase, EC 2.4.2.10
   5-Phospho-alpha-D-ribose 1-diphosphate + Orotate → H+ + Diphosphate + Orotidine 5'-phosphate  (cytosol)
   Genes: Paraburkholderia_fungorum_MAG_05__testmultiplegenomes.RAST.CDS.6870

33. orotidine 5 phosphate carboxy lyase UMP forming, EC 4.1.1.23
   H+ + Orotidine 5'-phosphate → CO2 + UMP  (cytosol)
   Genes: Paraburkholderia_fungorum_MAG_05__testmultiplegenomes.RAST.CDS.3127

34. 5 6 Dihydrouracil amidohydrolase, EC 3.5.2.2
   H2O + 5,6-dihydrouracil → H+ + N-Carbamoyl-beta-alanine  (cytosol)
   Genes: Paraburkholderia_fungorum_MAG_05__testmultiplegenomes.RAST.CDS.9696 or Paraburkholderia_fungorum_MAG_05__testmultiplegenomes.RAST.CDS.2400

35. N Carbamoyl beta alanine amidohydrolase, EC 3.5.1.6
   H2O + 2 H+ + N-Carbamoyl-beta-alanine → CO2 + Ammonium + Beta-Alanine  (cytosol)
   Genes: Paraburkholderia_fungorum_MAG_05__testmultiplegenomes.RAST.CDS.7766 or Paraburkholderia_fungorum_MAG_05__testmultiplegenomes.RAST.CDS.2396 or Paraburkholderia_fungorum_MAG_05__testmultiplegenomes.RAST.CDS.7513 or Paraburkholderia_fungorum_MAG_05__testmultiplegenomes.RAST.CDS.9511

36. 5 6 Dihydrothymine amidohydrolase, EC 3.5.2.2
   H2O + 5,6-Dihydrothymine → H+ + 3-Ureidoisobutyrate  (cytosol)
   Genes: Paraburkholderia_fungorum_MAG_05__testmultiplegenomes.RAST.CDS.2400 or Paraburkholderia_fungorum_MAG_05__testmultiplegenomes.RAST.CDS.9696

37. 3 Ureidoisobutyrate amidohydrolase, EC 3.5.1.6
   H2O + 2 H+ + 3-Ureidoisobutyrate → CO2 + Ammonium + L-3-Amino-isobutanoate  (cytosol)
   Genes: Paraburkholderia_fungorum_MAG_05__testmultiplegenomes.RAST.CDS.9511 or Paraburkholderia_fungorum_MAG_05__testmultiplegenomes.RAST.CDS.7513 or Paraburkholderia_fungorum_MAG_05__testmultiplegenomes.RAST.CDS.2396 or Paraburkholderia_fungorum_MAG_05__testmultiplegenomes.RAST.CDS.7766

38. 2 3 Cyclic UMP 3 nucleotidohydrolase, EC 3.1.4.16
   H2O + 2',3'-Cyclic UMP → H+ + 3 UMP  (cytosol)
   Genes: Paraburkholderia_fungorum_MAG_05__testmultiplegenomes.RAST.CDS.5776

39. 2 3 Cyclic CMP 3 nucleotidohydrolase, EC 3.1.4.16
   H2O + 2',3'-Cyclic CMP → H+ + 3 CMP  (cytosol)
   Genes: Paraburkholderia_fungorum_MAG_05__testmultiplegenomes.RAST.CDS.5776

40. NADPH oxidized thioredoxin oxidoreductase, EC 1.6.4.5, 1.8.1.9
   NADP+ + Reduced thioredoxin → H+ + NADPH + Oxidized thioredoxin  (cytosol)
   Genes: Paraburkholderia_fungorum_MAG_05__testmultiplegenomes.RAST.CDS.3760 or Paraburkholderia_fungorum_MAG_05__testmultiplegenomes.RAST.CDS.1778 or Paraburkholderia_fungorum_MAG_05__testmultiplegenomes.RAST.CDS.8637 or Paraburkholderia_fungorum_MAG_05__testmultiplegenomes.RAST.CDS.9572 or Paraburkholderia_fungorum_MAG_05__testmultiplegenomes.RAST.CDS.4277 or Paraburkholderia_fungorum_MAG_05__testmultiplegenomes.RAST.CDS.6809 or Paraburkholderia_fungorum_MAG_05__testmultiplegenomes.RAST.CDS.1309

41. 2 Deoxyuridine 5 diphosphate oxidized thioredoxin 2 oxidoreductase, EC 1.17.4.1
   UDP + Reduced thioredoxin → H2O + DUDP + Oxidized thioredoxin  (cytosol)
   Genes: Paraburkholderia_fungorum_MAG_05__testmultiplegenomes.RAST.CDS.3410 or Paraburkholderia_fungorum_MAG_05__testmultiplegenomes.RAST.CDS.3412

42. 3 hydroxypropionate NADP plus oxidoreductase, EC 1.1.1.-, 1.1.1.298
   NADP+ + 3-Hydroxypropanoate ⇌ H+ + NADPH + Malonate semialdehyde  (cytosol)
   Genes: Paraburkholderia_fungorum_MAG_05__testmultiplegenomes.RAST.CDS.5516

43. 2 Deoxycytidine 5 monophosphate phosphohydrolase, EC 3.1.3.-, 3.1.3.5
   H2O + DCMP → Phosphate + Deoxycytidine  (cytosol)
   Genes: Paraburkholderia_fungorum_MAG_05__testmultiplegenomes.RAST.CDS.8044 or Paraburkholderia_fungorum_MAG_05__testmultiplegenomes.RAST.CDS.8629 or Paraburkholderia_fungorum_MAG_05__testmultiplegenomes.RAST.CDS.4480

44. ATP deoxycitidine 5 phosphotransferase, EC 2.7.1.145, 2.7.1.74
   ATP + Deoxycytidine → H+ + ADP + DCMP  (cytosol)
   Genes: unknown gene

45. Deoxycytidine aminohydrolase, EC 3.5.4.14, 3.5.4.5
   H2O + H+ + Deoxycytidine → Ammonium + Deoxyuridine  (cytosol)
   Genes: Paraburkholderia_fungorum_MAG_05__testmultiplegenomes.RAST.CDS.5752

Genes: Paraburkholderia_fungorum_MAG_05__testmultiplegenomes.RAST.CDS.2656, Paraburkholderia_fungorum_MAG_05__testmultiplegenomes.RAST.CDS.725, Paraburkholderia_fungorum_MAG_05__testmultiplegenomes.RAST.CDS.4480, Paraburkholderia_fungorum_MAG_05__testmultiplegenomes.RAST.CDS.8629, Paraburkholderia_fungorum_MAG_05__testmultiplegenomes.RAST.CDS.8044, Paraburkholderia_fungorum_MAG_05__testmultiplegenomes.RAST.CDS.4211, Paraburkholderia_fungorum_MAG_05__testmultiplegenomes.RAST.CDS.1292, Paraburkholderia_fungorum_MAG_05__testmultiplegenomes.RAST.CDS.2637, Paraburkholderia_fungorum_MAG_05__testmultiplegenomes.RAST.CDS.4463, Paraburkholderia_fungorum_MAG_05__testmultiplegenomes.RAST.CDS.4462, Paraburkholderia_fungorum_MAG_05__testmultiplegenomes.RAST.CDS.7766, Paraburkholderia_fungorum_MAG_05__testmultiplegenomes.RAST.CDS.2396, Paraburkholderia_fungorum_MAG_05__testmultiplegenomes.RAST.CDS.7513, Paraburkholderia_fungorum_MAG_05__testmultiplegenomes.RAST.CDS.9511, Paraburkholderia_fungorum_MAG_05__testmultiplegenomes.RAST.CDS.3127, Paraburkholderia_fungorum_MAG_05__testmultiplegenomes.RAST.CDS.2929, Paraburkholderia_fungorum_MAG_05__testmultiplegenomes.RAST.CDS.8378, Paraburkholderia_fungorum_MAG_05__testmultiplegenomes.RAST.CDS.4791, Paraburkholderia_fungorum_MAG_05__testmultiplegenomes.RAST.CDS.2477, Paraburkholderia_fungorum_MAG_05__testmultiplegenomes.RAST.CDS.2511, Paraburkholderia_fungorum_MAG_05__testmultiplegenomes.RAST.CDS.2398, Paraburkholderia_fungorum_MAG_05__testmultiplegenomes.RAST.CDS.2397, Paraburkholderia_fungorum_MAG_05__testmultiplegenomes.RAST.CDS.2930, Paraburkholderia_fungorum_MAG_05__testmultiplegenomes.RAST.CDS.7340, Paraburkholderia_fungorum_MAG_05__testmultiplegenomes.RAST.CDS.6870, Paraburkholderia_fungorum_MAG_05__testmultiplegenomes.RAST.CDS.5752, Paraburkholderia_fungorum_MAG_05__testmultiplegenomes.RAST.CDS.2931, Paraburkholderia_fungorum_MAG_05__testmultiplegenomes.RAST.CDS.3172, Paraburkholderia_fungorum_MAG_05__testmultiplegenomes.RAST.CDS.2172, Paraburkholderia_fungorum_MAG_05__testmultiplegenomes.RAST.CDS.8941, Paraburkholderia_fungorum_MAG_05__testmultiplegenomes.RAST.CDS.5017, Paraburkholderia_fungorum_MAG_05__testmultiplegenomes.RAST.CDS.4368, Paraburkholderia_fungorum_MAG_05__testmultiplegenomes.RAST.CDS.9696, Paraburkholderia_fungorum_MAG_05__testmultiplegenomes.RAST.CDS.2400, Paraburkholderia_fungorum_MAG_05__testmultiplegenomes.RAST.CDS.5776, Paraburkholderia_fungorum_MAG_05__testmultiplegenomes.RAST.CDS.3760, Paraburkholderia_fungorum_MAG_05__testmultiplegenomes.RAST.CDS.1778, Paraburkholderia_fungorum_MAG_05__testmultiplegenomes.RAST.CDS.8637, Paraburkholderia_fungorum_MAG_05__testmultiplegenomes.RAST.CDS.9572, Paraburkholderia_fungorum_MAG_05__testmultiplegenomes.RAST.CDS.4277, Paraburkholderia_fungorum_MAG_05__testmultiplegenomes.RAST.CDS.6809, Paraburkholderia_fungorum_MAG_05__testmultiplegenomes.RAST.CDS.1309, Paraburkholderia_fungorum_MAG_05__testmultiplegenomes.RAST.CDS.3410, Paraburkholderia_fungorum_MAG_05__testmultiplegenomes.RAST.CDS.3412, Paraburkholderia_fungorum_MAG_05__testmultiplegenomes.RAST.CDS.5516

Subsystem: Pyrimidine metabolism